Carbohydrate-active enzymes of one genome, by CAZy family (locus or protein name [GenBank protein]).
Glycoside Hydrolases (GH) in 26 proteins; GlycosylTransferases (GT) in 26 proteins; Polysaccharide Lyases (PL) in 1 proteins; Carbohydrate Esterases (CE) in 1 proteins; Carbohydrate-Binding Modules (CBM) in 6 proteins

GH1
  ACP27U_01095 (AscB) [XRY37917.1]
  ACP27U_12985 [XRY37489.1]
  ACP27U_12980 [XRY37488.1]
  ACP27U_13150 [XRY37522.1]
  ACP27U_08145 (LacG) [XRY36572.1]
  ACP27U_02510 [XRY38192.1]
  ACP27U_12545 [XRY37405.1]
GH4
  ACP27U_12860 [XRY37464.1]
  ACP27U_13030 [XRY37498.1]
GH13
  ACP27U_04155 [XRY39039.1]
  ACP27U_00055 (TreC) [XRY37726.1]
  ACP27U_02295 [XRY38151.1]
GH25
  ACP27U_13385 [XRY37569.1]
GH31
  ACP27U_05690 [XRY38768.1]
GH32
  ACP27U_04825 [XRY38625.1]
GH35
  ACP27U_02235 [XRY38139.1]
GH73
  ACP27U_06110 [XRY38843.1]
  ACP27U_03525 [XRY38381.1]
  ACP27U_10600 [XRY37034.1]
GH101
  ACP27U_09535 [XRY36837.1]
GH170
  ACP27U_03360 [XRY38349.1]
  ACP27U_02795 [XRY38246.1]
GHnc
  ACP27U_02375 [XRY38166.1]
  ACP27U_09635 [XRY36853.1]
  ACP27U_12905 [XRY37473.1]
  ACP27U_10970 [XRY37103.1]
GT2
  ACP27U_00740 [XRY37852.1]
  ACP27U_12810 [XRY37454.1]
  ACP27U_10535 [XRY37022.1]
  ACP27U_08810 [XRY36700.1]
  ACP27U_12820 [XRY37456.1]
  ACP27U_12805 [XRY37453.1]
  ACP27U_10475 [XRY37010.1]
  ACP27U_09100 [XRY36753.1]
  ACP27U_10505 [XRY37016.1]
GT4
  ACP27U_10450 [XRY37006.1]
  ACP27U_10495 [XRY37014.1]
  ACP27U_01220 (GtfA) [XRY37942.1]
  ACP27U_10460 [XRY37007.1]
  ACP27U_12925 [XRY37477.1]
  ACP27U_07790 (BshA) [XRY36505.1]
GT8
  ACP27U_01225 (GtfB) [XRY37943.1]
GT26
  ACP27U_10580 [XRY37031.1]
GT28
  ACP27U_10775 [XRY37065.1]
  ACP27U_07990 [XRY36541.1]
GT51
  ACP27U_07830 [XRY36513.1]
  ACP27U_06370 [XRY38893.1]
  ACP27U_05375 (SgtB) [XRY38734.1]
GT119
  ACP27U_09585 (fragment) [XRY36846.1]
  ACP27U_10085 [XRY36939.1]
  ACP27U_04600 [XRY38587.1]
GTnc
  ACP27U_08745 [XRY36688.1]
PL20
  ACP27U_04070 (fragment) [XRY38486.1]
CE9
  ACP27U_05745 (NagA) [XRY38779.1]
CBM50
  ACP27U_11250 [XRY37156.1]
  ACP27U_11510 [XRY37206.1]
  ACP27U_07660 [XRY36480.1]
CBM50+CBM50
  ACP27U_03280 [XRY38333.1]
  ACP27U_11830 [XRY37268.1]
CBM50+CBM50+CBM50
  ACP27U_04195 [XRY38509.1]

Name of this entry: Mammaliicoccus sciuri PT0981.